EMBL GEMs Nesiotobacter exalbescens DSM 16456: Glycine, serine and threonine metabolism
Organism: Nesiotobacter exalbescens DSM 16456
3 reactions and 5 genes.
The model file names no subsystems; reactions are grouped by the subsystem or pathway that their identifiers have in BiGG, VMH, KEGG or MetaCyc, so a group may be only a fragment of its pathway.

1. Betaine-aldehyde dehydrogenase, EC 1.2.1.8
   Betaine aldehyde + H2O + NAD+ -> Glycine betaine + 2 H+ + NADH  (cytosol)
   Genes: WP_028482930.1 or WP_081657428.1

2. Glycine-cleavage complex, EC 1.4.4.2
   Glycine + H+ + Lipoylprotein -> CO2 + S Aminomethyldihydrolipoylprotein  (cytosol)
   Genes: WP_028482538.1 and WP_028482540.1

3. SER AL, EC 4.3.1.19
   L-Serine -> H+ + Pyruvate + Ammonia  (cytosol)
   Genes: WP_028481287.1

Genes: WP_028482930.1, WP_081657428.1, WP_028482538.1, WP_028482540.1, WP_028481287.1